Organism: Bipolaris maydis ATCC 48331. Proteins placed by automatic annotation (unreviewed entries).

Member: phosphatidylethanolamine N-methyltransferase (EC 2.1.1.17). Genes: COCC4DRAFT_49529 (N4X375)
  a 1,2-diacyl-sn-glycero-3-phosphoethanolamine + S-adenosyl-L-methionine = a 1,2-diacyl-sn-glycero-3-phospho-N-methylethanolamine + S-adenosyl-L-homocysteine + H(+) [RHEA:11164]
Member: phosphatidyl-N-methylethanolamine N-methyltransferase (EC 2.1.1.71). Genes: COCC4DRAFT_20383 (N4XQD1)
  a 1,2-diacyl-sn-glycero-3-phospho-N-methylethanolamine + S-adenosyl-L-methionine = a 1,2-diacyl-sn-glycero-3-phospho-N,N-dimethylethanolamine + S-adenosyl-L-homocysteine + H(+) [RHEA:32735]
  a 1,2-diacyl-sn-glycero-3-phospho-N,N-dimethylethanolamine + S-adenosyl-L-methionine = a 1,2-diacyl-sn-glycero-3-phosphocholine + S-adenosyl-L-homocysteine + H(+) [RHEA:32739]

Pathway: phosphatidylcholine biosynthesis (phospholipid metabolism) in Bipolaris maydis ATCC 48331.
